Base excision repair - Thermococcus sp. 2319x1
KEGG pathway thv03410
Organism: Thermococcus sp. 2319x1 (Prokaryotes > Archaea > Methanobacteriota > Thermococcus)
Genes are placed on KEGG's reference pathway by orthology. The organism may not use every step.
Class: Genetic Information Processing > Replication and repair

[Genes]
ADU37_CDS01490: Endonuclease III [K10773; EC 3.2.2.-, 4.2.99.18]
ADU37_CDS05140: DNA polymerase sliding clamp protein PCNA [K04802]
ADU37_CDS04630: Flap structure-specific endonuclease [K04799; EC 3.1.-.-]
ADU37_CDS07660: ATP-dependent DNA ligase [K10747; EC 6.5.1.1, 6.5.1.6, 6.5.1.7]
ADU37_CDS06720: 3-methyladenine DNA glycosylase [K01247; EC 3.2.2.21]
ADU37_CDS07700: Uracil-DNA glycosylase, family 4 [K21929; EC 3.2.2.27]
ADU37_CDS15690: hypothetical protein [K21929; EC 3.2.2.27]
ADU37_CDS11390: Endonuclease IV [K01151; EC 3.1.21.2]
ADU37_CDS06150: Single-stranded-DNA-specific exonuclease RecJ [K07462; EC 3.1.-.-]
